Linoleic acid metabolism - Pectobacterium aroidearum
KEGG pathway pari00591
Organism: Pectobacterium aroidearum (Prokaryotes > Bacteria > Enterobacteria > Pectobacterium)
Derived from the reference map by orthology, which does not show that the pathway is active here.
Class: Metabolism > Lipid metabolism

[Reactions]
- Phosphatidylcholine => Linoleate. Phosphatidylcholine + H2O <=> 1-Acyl-sn-glycero-3-phosphocholine + Linoleate (R07064, EC 3.1.1.4). Catalysed by phospholipase A1/A2: pldA (I2D83_01470).
- Linoleate => (6Z,9Z,12Z)-Octadecatrienoic acid. Linoleate + 2 Reduced ferredoxin + Oxygen + 2 H+ <=> (6Z,9Z,12Z)-Octadecatrienoic acid + 2 Oxidized ferredoxin + 2 H2O (R07063, EC 1.14.19.46). Catalysed by sn-1 linoleoyl-lipid 6-desaturase: I2D83_21425, I2D83_21430.
